Organism: Lactuca sativa
Source: MapMan bin assignment (PLAZA 5.0)

Genes assigned to this bin (2):
- Lsat_1_v5_gn_5_147080
- Lsat_1_v5_gn_6_65880

MapMan bin: Amino acid metabolism > biosynthesis > serine family > cysteine > O-acetylserine sulfydrylase (OASS)
Identifier: 4.1.4.2.2
Parent bin: Amino acid metabolism > biosynthesis > serine family > cysteine
